Pathway: Linoleic acid metabolism - Ictidomys tridecemlineatus (thirteen-lined ground squirrel)
KEGG pathway iti00591
Organism: Ictidomys tridecemlineatus (thirteen-lined ground squirrel) (Eukaryotes > Animals > Mammals > Rodents)
Projected from a reference pathway through KEGG orthologs, so not all of it need apply to this organism.
Class: Metabolism > Lipid metabolism

## Reactions
- Phosphatidylcholine => Linoleate. Phosphatidylcholine + H2O <=> 1-Acyl-sn-glycero-3-phosphocholine + Linoleate (R07064, EC 3.1.1.4). Catalysed by secretory phospholipase A2: Pla2g1b (101955131), 101960864, Pla2g12a (101972308), Pla2g12b (101973527), Pla2g3 (101973693), Pla2g2f (101975825), Pla2g2c (101976106), Pla2g2a (101977048), Pla2g5 (101977331), Pla2g2d (101977604); phospholipase B1, membrane-associated: Plb1 (101961799); cytosolic phospholipase A2: Pla2g4b (101955436), Pla2g4d (101956312), Pla2g4a (101958450), Pla2g4e (101972153), Pla2g4f (101972421), Pla2g4c (101973859); calcium-independent phospholipase A2: Pla2g6 (101968308); HRAS-like suppressor 3: 101955561, 101956431, Plaat3 (101961078).
- Linoleate => (9Z,11E)-(13S)-13-Hydroperoxyoctadeca-9,11-dienoic acid. Linoleate + Oxygen <=> (9Z,11E)-(13S)-13-Hydroperoxyoctadeca-9,11-dienoic acid (R03626, EC 1.13.11.33). Catalysed by arachidonate 15-lipoxygenase: Alox15 (101973674).
- Linoleate => 9(10)-EpOME. Linoleate + Oxygen + NADPH + H+ <=> 9(10)-EpOME + NADP+ + H2O (R07055, EC 1.14.14.1, 1.14.14.-). Catalysed by cytochrome P450 family 1 subfamily A2: Cyp1a2 (101969421); cytochrome P450 family 2 subfamily C: 101964311, 101971054, 101972885, 101976375, 101976849, 101977482, 101978322; cytochrome P450 family 2 subfamily E1: Cyp2e1 (101973029); cytochrome P450 family 2 subfamily J: Cyp2j2 (101954639), 101978105.
- Linoleate => 12(13)-EpOME. Linoleate + Oxygen + NADPH + H+ <=> 12(13)-EpOME + NADP+ + H2O (R07056, EC 1.14.14.1, 1.14.14.-). Catalysed by cytochrome P450 family 1 subfamily A2: Cyp1a2; cytochrome P450 family 2 subfamily C: 101964311, 101971054, 101972885, 101976375, 101976849, 101977482, 101978322; cytochrome P450 family 2 subfamily E1: Cyp2e1; cytochrome P450 family 2 subfamily J: Cyp2j2, 101978105.
